Organism: Drosophila melanogaster

Inferred computationally, by protein orthology, from the curated human pathway; names of forms and residue numbers follow that pathway's proteins.

Steps in order:

(1) CSGALNACTs transfer GalNAc to CS linker glycan
GlcA-Gal-Gal-Xyl-CS proteins + UDP-GalNAc -> H+ + UDP + chondroitin(1)-core proteins
Takes place in: Golgi lumen
Catalysed by: Csgalnact [Golgi membrane], glucuronosyl-N-acetylgalactosaminyl-proteoglycan 4-beta-N-acetylgalactosaminyltransferase activity (EC 2.4.1.175)
Where:
  GlcA-Gal-Gal-Xyl-CS proteins = any of Homologues of GlcA-Gal-Gal-Xyl-BGN, kon {O-xylosyl-L-serine}, Homologues of GlcA-Gal-Gal-Xyl-DCN
  Homologues of GlcA-Gal-Gal-Xyl-BGN = any of DS05899.7 (CG18095)(38-368) {O-xylosyl-L-serine}, Dmel\CG32055(38-368) {O-xylosyl-L-serine}
  Homologues of GlcA-Gal-Gal-Xyl-DCN = any of DS05899.7 (CG18095)(31-359) {O-xylosyl-L-serine}, Dmel\CG32055(31-359) {O-xylosyl-L-serine}
  UDP-GalNAc = UDP-N-acetyl-D-galactosamine(2-)
  chondroitin(1)-core proteins = any of Homologues of chondroitin(1)-BGN, kon {O-xylosyl-L-serine}, Homologues of chondroitin(1)-DCN
  Homologues of chondroitin(1)-BGN = any of DS05899.7 (CG18095)(38-368) {O-xylosyl-L-serine}, Dmel\CG32055(38-368) {O-xylosyl-L-serine}
  Homologues of chondroitin(1)-DCN = any of DS05899.7 (CG18095)(31-359) {O-xylosyl-L-serine}, Dmel\CG32055(31-359) {O-xylosyl-L-serine}
PMID: 12163485, 27599773, 11788602
Follows, from another pathway: SLC35A2 exchanges UDP-Gal, UDP-GalNAc for UMP; B3GAT dimers transfer GlcA to tetrasaccharide linker
Next: step 2

(2) A glucuronate moiety is added to chondroitin
UDP-GlcA + chondroitin(1)-core proteins -> chondroitin(2)-core proteins + H+ + UDP
Takes place in: Golgi lumen
Catalysed by: Chondroitin polymerase complex [Golgi membrane], N-acetylgalactosaminyl-proteoglycan 3-beta-glucuronosyltransferase activity (EC 2.4.1.226)
Where:
  UDP-GlcA = UDP-alpha-D-glucuronate(3-)
  chondroitin(2)-core proteins = any of Homologues of chondroitin(2)-BGN, kon {O-xylosyl-L-serine}, Homologues of chondroitin(2)-DCN
  Homologues of chondroitin(2)-BGN = any of DS05899.7 (CG18095)(38-368) {O-xylosyl-L-serine}, Dmel\CG32055(38-368) {O-xylosyl-L-serine}
  Homologues of chondroitin(2)-DCN = any of DS05899.7 (CG18095)(31-359) {O-xylosyl-L-serine}, Dmel\CG32055(31-359) {O-xylosyl-L-serine}
  Chondroitin polymerase complex = complex of CHPF, Chsy
PMID: 11514575, 18316376, 12907687, 12145278, 21129727, 23774590, 21129728, 12761225
Next: step 3, step 4

(3) GalNAc is added to chondroitin
chondroitin(2)-core proteins + UDP-GalNAc -> H+ + UDP + chondroitin(3)-core proteins
Takes place in: Golgi lumen
Catalysed by: Chondroitin polymerase complex [Golgi membrane], glucuronosyl-N-acetylgalactosaminyl-proteoglycan 4-beta-N-acetylgalactosaminyltransferase activity (EC 2.4.1.175)
Where:
  chondroitin(3)-core proteins = any of Homologues of chondroitin(3)-BGN, kon {O-xylosyl-L-serine}, Homologues of chondroitin(3)-DCN
  Homologues of chondroitin(3)-BGN = any of DS05899.7 (CG18095)(38-368) {O-xylosyl-L-serine}, Dmel\CG32055(38-368) {O-xylosyl-L-serine}
  Homologues of chondroitin(3)-DCN = any of DS05899.7 (CG18095)(31-359) {O-xylosyl-L-serine}, Dmel\CG32055(31-359) {O-xylosyl-L-serine}
PMID: 11514575, 12907687, 21129727, 23774590, 21129728, 12761225
Follows, from another pathway: SLC35A2 exchanges UDP-Gal, UDP-GalNAc for UMP
Next: step 7, step 5

(4) GalNAc is added to chondroitin
chondroitin(2)-core proteins + UDP-GalNAc -> H+ + UDP + chondroitin(3)-core proteins
Takes place in: Golgi lumen
Catalysed by: Csgalnact [Golgi membrane], glucuronosyl-N-acetylgalactosaminyl-proteoglycan 4-beta-N-acetylgalactosaminyltransferase activity (EC 2.4.1.175)
PMID: 23774590, 12163485, 27599773, 11788602
Follows, from another pathway: SLC35A2 exchanges UDP-Gal, UDP-GalNAc for UMP
Next: step 7, step 5

(5) Chondroitin can be sulfated on position 6 of GalNAc by CHST3,7
PAPS + chondroitin(3)-core proteins -> C6S-PG + PAP + H+
Takes place in: Golgi lumen
Catalysed by: CHST3,7 [Golgi membrane], chondroitin 6-sulfotransferase activity (EC 2.8.2.17)
Where:
  PAPS = 3'-phosphonato-5'-adenylyl sulfate(4-)
  C6S-PG = any of Homologues of C6S-BGN, C6S-CSPG4 (kon), Homologues of C6S-DCN
  Homologues of C6S-BGN = any of DS05899.7 (CG18095)(38-368) {O-xylosyl-L-serine}, Dmel\CG32055(38-368) {O-xylosyl-L-serine}
  C6S-CSPG4 (kon): with O-xylosyl-L-serine
  Homologues of C6S-DCN = any of DS05899.7 (CG18095)(31-359) {O-xylosyl-L-serine}, Dmel\CG32055(31-359) {O-xylosyl-L-serine}
  PAP = adenosine 3',5'-bismonophosphate(4-)
  CHST3,7 = any of Homologues of CHST3, Homologues of CHST7
  Homologues of CHST3 = any of CHST3 (CG31637), CHST3 (CG9550)
  Homologues of CHST7 = any of CHST7 (CG31637), CHST7 (CG9550)
PMID: 10781596, 9883891
Follows, from another pathway: SLC35B2,3 exchange cytosolic PAPS with Golgi PAP
Next: step 6, step 8

(6) UST transfers sulfate to (2-)GlcA-GalNAc-6-sulfate
C6S-PG + PAPS -> C2S6S-PG + PAP + H+
Takes place in: Golgi lumen
Catalysed by: pip [Golgi membrane], chondroitin 2-sulfotransferase activity
Where:
  C2S6S-PG = any of Homologues of C2S6S-BGN, C2S6S-CSPG4 (kon), Homologues of C2S6S-DCN
  Homologues of C2S6S-BGN = any of DS05899.7 (CG18095)(38-368) {O-xylosyl-L-serine}, Dmel\CG32055(38-368) {O-xylosyl-L-serine}
  C2S6S-CSPG4 (kon): with O-xylosyl-L-serine
  Homologues of C2S6S-DCN = any of DS05899.7 (CG18095)(31-359) {O-xylosyl-L-serine}, Dmel\CG32055(31-359) {O-xylosyl-L-serine}
PMID: 10187838, 17227754
Next: step 8

(7) CHST11,12,13,9 transfer sulfate to (4-)GalNAc
PAPS + chondroitin(3)-core proteins -> C4S-PG + PAP + H+
Takes place in: Golgi lumen
Catalysed by: CHST9,11,12,13 [Golgi membrane], chondroitin 4-sulfotransferase activity (EC 2.8.2.5)
Where:
  C4S-PG = any of Homologues of C4S-BGN, C4S-CSPG4 (kon), Homologues of C4S-DCN
  Homologues of C4S-BGN = any of DS05899.7 (CG18095)(38-368) {O-xylosyl-L-serine}, Dmel\CG32055(38-368) {O-xylosyl-L-serine}
  C4S-CSPG4 (kon): with O-xylosyl-L-serine
  Homologues of C4S-DCN = any of DS05899.7 (CG18095)(31-359) {O-xylosyl-L-serine}, Dmel\CG32055(31-359) {O-xylosyl-L-serine}
  CHST9,11,12,13 = any of Homologues of CHST11, Homologues of CHST12, C4st (CG31743)(1-341), Homologues of CHST9-2
  Homologues of CHST11 = any of d4ST2 (CG13937)(1-352), C4st (CG31743)(1-352), d4ST1 (CG14024)(1-352)
  Homologues of CHST12 = any of d4ST2 (CG13937)(1-414), C4st (CG31743)(1-414), d4ST1 (CG14024)(1-414)
  Homologues of CHST9-2 = any of d4ST2 (CG13937)(1-443), C4st (CG31743)(1-443), d4ST1 (CG14024)(1-443)
PMID: 10781601, 12080076, 11139592, 29514872, 11056388
Follows, from another pathway: SLC35B2,3 exchange cytosolic PAPS with Golgi PAP
Next: step 8

(8) CSPG is secreted
CSPGs [Golgi lumen] -> CSPGs [extracellular region]
Where:
  CSPGs = any of C4S-PG, C6S-PG, CSE-PG, C2S6S-PG
  CSE-PG = any of Homologues of CSE-BGN, kon {O-xylosyl-L-serine}, Homologues of CSE-DCN
  Homologues of CSE-BGN = any of DS05899.7 (CG18095)(38-368) {O-xylosyl-L-serine}, Dmel\CG32055(38-368) {O-xylosyl-L-serine}
  Homologues of CSE-DCN = any of DS05899.7 (CG18095)(31-359) {O-xylosyl-L-serine}, Dmel\CG32055(31-359) {O-xylosyl-L-serine}
PMID: 10963998
Leads on, in another pathway, to: DSPG and CSPG translocate to the lysosome for degradation

Members (12): CG13937, CG14024, CG18095, CG31637, CG31743, CG32055, CG9550, Chpf, Chsy, Csgalnact, kon, pip

Name of the pathway: CS-GAG biosynthesis
Reactome R-DME-2022870; GO: chondroitin sulfate proteoglycan biosynthetic process (GO:0050650)

Part of: Chondroitin sulfate/dermatan sulfate metabolism

PMID: 12512856, 23774590, 17239764, 31885391